pseudouridine degradation

Organism: Yersinia pestis CO92
Source: YPES214092Cyc 21.5 (computationally predicted pathway/genome database)

Reaction steps:
1. pseudouridine + ATP => H+ + pseudouridine 5'-phosphate + ADP (EC 2.7.1.83; PSEUDOURIDINE-KINASE-RXN)
   no enzyme is linked to this step in the database
2. H2O + pseudouridine 5'-phosphate => D-ribose 5-phosphate + uracil (EC 4.2.1.70; RXN0-5398)
   enzyme: tRNA pseudouridine synthase B, encoded by truB (YPO3494)
   enzyme: 23S rRNA pseudouridine synthase D, encoded by rluD (YPO3277)
   enzyme: ribosomal large subunit pseudouridine synthase A, encoded by rluA (YPO0497)
   enzyme: 23S rRNA pseudouridylate synthase C, encoded by rluC (YPO1591)
   enzyme: 16S rRNA pseudouridylate synthase A, encoded by rsuA (YPO1266)

Genes (5): truB, rluD, rluA, rluC, rsuA

Identifier: PWY-6019
Pathway class: Purine Nucleotides Degradation
Evidence: computational
